# Amino acid metabolism > biosynthesis > aspartate family > aspartate-derived amino acids > isoleucine > ketol-acid reductoisomerase

Organism: Anthoceros agrestis
Source: MapMan bin assignment (PLAZA 5.0)

Genes assigned to this bin (1):
- AagrBONN_evm.TU.Sc2ySwM_344.253

Identifier: 4.1.2.2.8.4
Parent bin: Amino acid metabolism > biosynthesis > aspartate family > aspartate-derived amino acids > isoleucine
